One subsystem of AGORA2 Bacteroides ovatus ERR1204053, a genome-scale metabolic model of Bacteroides ovatus ERR1204053, version 2.01: 4 reactions and 3 genes.

reaction | equation | compartment | EC | gene rule | PMID
Adenine Phosphoribosyltransferase | Adenine + 5-Phospho-alpha-D-ribose 1-diphosphate => AMP + Diphosphate | cytosol | 2.4.2.7, 2.4.2.8 | ERR1204053.contigs.RAST.CDS.4551 | -
Guanine Phosphoribosyltransferase | Guanine + 5-Phospho-alpha-D-ribose 1-diphosphate => GMP + Diphosphate | cytosol | 2.4.2.22, 2.4.2.7, 2.4.2.8 | ERR1204053.contigs.RAST.CDS.683 | -
Hypoxanthine Phosphoribosyltransferase (Hypoxanthine) | Hypoxanthine + 5-Phospho-alpha-D-ribose 1-diphosphate => IMP + Diphosphate | cytosol | 2.4.2.8 | ERR1204053.contigs.RAST.CDS.683 | -
uracil phosphoribosyltransferase | 5-Phospho-alpha-D-ribose 1-diphosphate + uracil => Diphosphate + UMP | cytosol | 2.4.2.9 | unknown gene and ERR1204053.contigs.RAST.CDS.4139 | -

Genes: ERR1204053.contigs.RAST.CDS.4551, ERR1204053.contigs.RAST.CDS.683, ERR1204053.contigs.RAST.CDS.4139

Subsystem: Nucleotide salvage pathway